Malonyl-CoA biosynthesis in Streptomyces jeddahensis

Class: Lipid metabolism. Proteins placed by automatic annotation (unreviewed entries).

Sub-pathway: malonyl-CoA from acetyl-CoA
Step 1 of 1: acetyl-CoA carboxytransferase (EC 2.1.3.15). Genes: accA (STSP_68330, A0A177HHS8)
  N(6)-carboxybiotinyl-L-lysyl-[protein] + acetyl-CoA = N(6)-biotinyl-L-lysyl-[protein] + malonyl-CoA [RHEA:54728]
